UMP biosynthesis via salvage pathway in Wolfiporia cocos MD-104 SS10

Class: Pyrimidine metabolism. Proteins placed by automatic annotation (unreviewed entries).

Sub-pathway: UMP from uridine
Step 1 of 1: uridine/cytidine kinase (EC 2.7.1.48). Genes: WOLCODRAFT_132271 (A0A2H3JWM1)
  uridine + ATP = UMP + ADP + H(+) [RHEA:16825]
  cytidine + ATP = CMP + ADP + H(+) [RHEA:24674]
